Pathway: Bacterial invasion of epithelial cells - Sus scrofa (pig)
KEGG pathway ssc05100
Organism: Sus scrofa (pig) (Eukaryotes > Animals > Mammals > Artiodactyla)
Derived from the reference map by orthology, which does not show that the pathway is active here.
Class: Human Diseases > Infectious disease: bacterial

Many pathogenic bacteria can invade phagocytic and non-phagocytic cells and colonize them intracellularly, then become disseminated to other cells. Invasive bacteria induce their own uptake by non-phagocytic host cells (e.g. epithelial cells) using two mechanisms referred to as zipper model and trigger model. Listeria, Staphylococcus, Streptococcus, and Yersinia are examples of bacteria that enter using the zipper model. These bacteria express proteins on their surfaces that interact with cellular receptors, initiating signalling cascades that result in close apposition of the cellular membrane around the entering bacteria. Shigella and Salmonella are the examples of bacteria entering cells using the trigger model. These bacteria use type III secretion systems to inject protein effectors that interact with the actin cytoskeleton.

Interactions and regulation (reference wiring, genes placed by orthology):
CDH1 activates CTNNB1.
CTNNB1 is linked to CTNNA3/CTNNA1/CTNNA2 and ARHGAP10 (relation type not given).
ARHGAP10 activates ACTG1/ACTB.
CBLC/CBL/CBLB ubiquitinates MET.
MET phosphorylates GAB1.
GAB1 activates PIK3R3 group (PIK3R3, PIK3R1, PIK3R2, PIK3R5, PIK3CD, PIK3CA, PIK3CB, PIK3CG) and CRK/CRKL.
PIK3R3 group activates CDC42.
CDC42 activates WASL.
WASL activates ACTR2 group (ACTR2, ACTR3B, ACTR3, ARPC5L, ARPC5, ARPC4, ARPC3, ARPC1A, ARPC1B, ARPC2).
ACTR2 group activates ACTG1/ACTB.
CRK/CRKL activates DOCK1.
DOCK1 activates RAC1.
RAC1 activates WASF1/WASF2/110256054 [WASF1].
WASF1/WASF2/110256054 [WASF1] activates ACTR2 group.
SRC activates HCLS1/CTTN and PTK2.
HCLS1/CTTN activates DNM1/DNM3/DNM2.
PTK2 activates BCAR1.
BCAR1 phosphorylates PXN.
PXN activates ACTG1/ACTB.
FN1 activates ITGA5/ITGB1.
ITGA5/ITGB1 activates ILK.
ILK phosphorylates PXN.
ARHGEF26 activates RHOG/RHOG2.
RHOG/RHOG2 activates ELMO1/ELMO2/ELMO3.
ELMO1/ELMO2/ELMO3 activates DOCK1.
RHOA activates ACTG1/ACTB.
VCL activates ACTG1/ACTB.

Genes:
PIK3CD (100518131): phosphatidylinositol 4,5-bisphosphate 3-kinase catalytic subunit delta isoform isoform X1 [K00922; EC 2.7.1.153]
PIK3CA (100621789): phosphatidylinositol 4,5-bisphosphate 3-kinase catalytic subunit alpha isoform [K00922; EC 2.7.1.153]
PIK3CB (100622559): phosphatidylinositol 4,5-bisphosphate 3-kinase catalytic subunit beta isoform isoform X1 [K00922; EC 2.7.1.153]
PIK3CG (396979): phosphatidylinositol 4,5-bisphosphate 3-kinase catalytic subunit gamma isoform [K00922; EC 2.7.1.153]
DNM1 (100153921): dynamin-1 isoform X6 [K01528; EC 3.6.5.5]
DNM3 (100622420): dynamin-3 isoform X1 [K01528; EC 3.6.5.5]
CTNNB1 (397657): catenin beta-1 [K02105]
PIK3R3 (100511937): phosphatidylinositol 3-kinase regulatory subunit gamma isoform X1 [K02649]
PIK3R1 (100623707): phosphatidylinositol 3-kinase regulatory subunit alpha isoform X2 [K02649]
PIK3R2 (100739510): phosphatidylinositol 3-kinase regulatory subunit beta [K02649]
PIK3R5 (396851): phosphoinositide 3-kinase regulatory subunit 5 [K02649]
RAC1 (100627149): ras-related C3 botulinum toxin substrate 1 [K04392]
CDC42 (780428): cell division control protein 42 homolog [K04393]
CRK (100192444): adapter molecule crk [K04438]
CRKL (100525363): crk-like protein [K04438]
RHOA (396849): transforming protein RhoA [K04513]
CLTA (100187581): clathrin light chain A isoform X1 [K04644]
CLTB (100525860): clathrin light chain B isoform X1 [K04645]
CLTC (100271929): clathrin heavy chain 1 [K04646]
CBLC (100511697): Cbl proto-oncogene, E3 ubiquitin protein ligase C [K04707; EC 2.3.2.27]
CBL (100518854): E3 ubiquitin-protein ligase CBL isoform X1 [K04707; EC 2.3.2.27]
CBLB (100621690): E3 ubiquitin-protein ligase CBL-B isoform X1 [K04707; EC 2.3.2.27]
MET (654328): hepatocyte growth factor receptor precursor [K05099; EC 2.7.10.1]
CDH1 (100048953): cadherin-1 precursor [K05689]
CTNNA3 (100153974): catenin alpha-3 isoform X7 [K05691]
CTNNA1 (100523778): catenin alpha-1 [K05691]
CTNNA2 (100525337): catenin alpha-2 isoform X1 [K05691]
ACTG1 (397653): actin, cytoplasmic 2 [K05692]
ACTB (414396): actin, cytoplasmic 1 [K05692]
VCL (396974): vinculin [K05700]
SRC (100154503): proto-oncogene tyrosine-protein kinase Src isoform X3 [K05704; EC 2.7.10.2]
FN1 (397620): LOW QUALITY PROTEIN: fibronectin [K05717]
ITGB1 (397019): integrin beta-1 precursor [K05719]
PTK2 (102167153): focal adhesion kinase 1 isoform X1 [K05725; EC 2.7.10.2]
BCAR1 (100621541): breast cancer anti-estrogen resistance 1 [K05726]
WASF2 (100512789): wiskott-Aldrich syndrome protein family member 2 [K05748]
WASF1 (100154562): wiskott-Aldrich syndrome protein family member 1 isoform X1 [K05753]
110256054: LOW QUALITY PROTEIN: wiskott-Aldrich syndrome protein family member 1-like [K05753]
ARPC5L (100154462): actin-related protein 2/3 complex subunit 5-like protein [K05754]
ARPC5 (100174965): actin-related protein 2/3 complex subunit 5 [K05754]
ARPC4 (100155875): actin-related protein 2/3 complex subunit 4 [K05755]
ARPC3 (100154518): actin-related protein 2/3 complex subunit 3 [K05756]
ARPC1A (100174963): actin-related protein 2/3 complex subunit 1A [K05757]
ARPC1B (100174964): actin-related protein 2/3 complex subunit 1B [K05757]
ARPC2 (100153175): actin-related protein 2/3 complex subunit 2 [K05758]
PXN (110256718): paxillin isoform X1 [K05760]
HCLS1 (100521992): hematopoietic lineage cell-specific protein [K06106]
CTTN (100737993): src substrate cortactin isoform X1 [K06106]
ILK (100623256): integrin-linked protein kinase isoform X2 [K06272; EC 2.7.11.1]
CAV1 (404693): caveolin-1 isoform b [K06278]
SHC1 (100156321): SHC-transforming protein 1 isoform X2 [K06279]
ITGA5 (100155091): integrin alpha-5 [K06484]
RHOG (100144504): rho-related GTP-binding protein RhoG [K07863]
RHOG2 (100620825): rho-related GTP-binding protein RhoG-like [K07863]
GAB1 (100511026): LOW QUALITY PROTEIN: GRB2-associated-binding protein 1 [K09593]
ELMO1 (100522109): engulfment and cell motility protein 1 [K12366]
CAV2 (100125375): caveolin-2 [K12958]
CAV3 (641358): caveolin-3 [K12959]
DOCK1 (100524831): LOW QUALITY PROTEIN: dedicator of cytokinesis protein 1 [K13708]
MAD2L2 (100736650): mitotic spindle assembly checkpoint protein MAD2B [K13728]
ARHGAP10 (100521464): rho GTPase-activating protein 10 isoform X1 [K13736]
SEPTIN1 (100514708): septin-1 [K13737]
CD2AP (100154585): CD2-associated protein [K13738]
ARHGEF26 (100626582): rho guanine nucleotide exchange factor 26 isoform X2 [K13744]
SEPTIN3 (100157034): neuronal-specific septin-3 isoform X4 [K16938]
SEPTIN9 (100621037): LOW QUALITY PROTEIN: septin-9 [K16938]
SEPTIN12 (100624981): septin-12 [K16938]
SEPTIN6 (100515873): septin-6 isoform X4 [K16939]
SEPTIN11 (100523501): septin-11 isoform X6 [K16939]
SEPTIN8 (100523954): septin-8 isoform X4 [K16939]
SEPTIN2 (100510936): septin-2 [K16942]
ACTR2 (100174962): actin-related protein 2 [K17260]
SHC2 (110259382): SHC-transforming protein 2 [K17447]
SHC3 (102164918): SHC-transforming protein 3 isoform X1 [K17448]
SHC4 (100526147): SHC-transforming protein 4 isoform X1 [K17449]
ACTR3B (102159531): actin-related protein 3B isoform X1 [K18584]
ACTR3 (396738): actin-related protein 3 [K18584]
ELMO2 (100624052): engulfment and cell motility protein 2 [K18985]
ELMO3 (100522492): engulfment and cell motility protein 3 [K19241]
DNM2 (100622538): dynamin-2 isoform X1 [K23484; EC 3.6.5.5]
WASL (100525017): neural Wiskott-Aldrich syndrome protein isoform X2 [K23612]
